Organism: Oryza sativa Kitaake
Source: MapMan bin assignment (PLAZA 5.0)

Genes assigned to this bin (1):
- OsKitaake08g158100

MapMan bin: Lipid metabolism > lipid droplet-associated activities > associated factor (LDIP)
Identifier: 5.9.6
Parent bin: Lipid metabolism > lipid droplet-associated activities
